Phenylalanine, tyrosine and tryptophan biosynthesis in Brucella oryzae
Subsystem of 335286.3 (emmamglass/ProbioticsAndWomensHealth), a genome-scale metabolic model of Brucella oryzae. It holds 19 reactions and 32 genes.
The model file names no subsystems; reactions are grouped by the subsystem or pathway that their identifiers have in BiGG, VMH, KEGG or MetaCyc, so a group may be only a fragment of its pathway.
The model names genes by KEGG entries, such as ptp:RCA23_c30470. These are probably homologs, not this organism's own genes.

1. Shikimate 5-Dehydrogenase (rxn27110_c), EC 1.1.1.25, 1.1.1.282
   Shikimate + NADP <-> 3-Dehydroshikimate + NADPH + H+  (cytosol)
   Genes: ptp:RCA23_c30470 or puv:PUV_21100 or oan:Oant_0851 or tig:THII_0952

2. 3-DEHYDROQUINATE-DEHYDRATASE-RXN (rxn30580_c), EC 4.2.1.10
   5-Dehydroquinate <-> H2O + 3-Dehydroshikimate  (cytosol)
   Genes: puv:PUV_21100 or oan:Oant_2272

3. L-Arogenate hydro-lyase (decarboxylating) (rxn19253_c), EC 4.2.1.51, 4.2.1.91
   Pretyrosine + H+ -> L-Phenylalanine + H2O + CO2  (cytosol)
   Genes: rga:RGR602_PC00587 or psee:FRP1_12395 or oan:Oant_0018 or bof:FQV39_19300 or sfj:SAMEA4384070_4419 or cace:CACET_c30780 or pla:Plav_0286 or bbay:A4V04_08065 or met:M446_2737 or chro:CXB49_20960

4. Arogenate dehydrogenase (rxn27772_c), EC 1.3.1.43, 1.3.1.79
   NAD + Pretyrosine -> NADH + CO2 + L-Tyrosine  (cytosol)
   Genes: oan:Oant_0992

5. ATP:shikimate 3-phosphotransferase (rxn38710_c), EC 2.7.1.71
   ATP + Shikimate <-> ADP + H+ + 3-phosphoshikimate  (cytosol)
   Genes: laj:A0128_20790 or oah:DR92_450

6. 3-Phosphoshikimate 1-Carboxyvinyltransferase (rxn33166_c), EC 2.5.1.19
   3-phosphoshikimate + Phosphoenolpyruvate -> Phosphate + 5-O--1-Carboxyvinyl-3-phosphoshikimate  (cytosol)
   Genes: oan:Oant_0031

7. Chorismate Synthase (rxn32460_c), EC 4.2.3.5
   5-O--1-Carboxyvinyl-3-phosphoshikimate -> Chorismate + Phosphate  (cytosol)
   Genes: oah:DR92_2402 or clap:NCTC11466_01257

8. ANS (rxn38043_c), EC 4.1.3.27
   L-Glutamine + Chorismate -> Anthranilate + Pyruvate + L-Glutamate + H+  (cytosol)
   Genes: oan:Oant_1597

9. ANPRT (rxn38274_c), EC 2.4.2.18
   Anthranilate + PRPP -> PPi + H+ + N-5-phosphoribosyl-anthranilate  (cytosol)
   Genes: oan:Oant_2049

10. Pra Isomerase (rxn28082_c), EC 5.3.1.24
   N-5-phosphoribosyl-anthranilate <-> 1-(2-carboxyphenylamino)-1-deoxyribulose 5-phosphate  (cytosol)
   Genes: oah:DR92_347

11. 1-(2-Carboxyphenylamino)-1-deoxy-D-ribulose-5-phosphate (rxn33706_c), EC 4.1.1.48
   H+ + 1-(2-carboxyphenylamino)-1-deoxyribulose 5-phosphate -> H2O + CO2 + Indoleglycerol phosphate  (cytosol)
   Genes: oan:Oant_2048

12. (1S,2R)-1-C-(Indol-3-Yl)Glycerol 3-Phosphate D-Glyceraldehyde-3-Phosphate-Lyase (rxn33281_c), EC 4.1.2.8, 4.2.1.20
   Indoleglycerol phosphate <-> Glyceraldehyde3-phosphate + indol  (cytosol)
   Genes: oan:Oant_0810 or oan:Oant_0812 or bmed:GYM46_05855

13. L-Serine hydro-lyase (adding indoleglycerol-phosphate) (rxn30979_c), EC 4.2.1.122, 4.2.1.20
   L-Serine + indol -> L-Tryptophan + H2O  (cytosol)
   Genes: oan:Oant_0810 or oan:Oant_0812 or bmed:GYM46_05855

14. Chorismate Pyruvate-Lyase (Amino-Accepting; Anthranilate-Forming) (rxn32242_c), EC 4.1.3.27
   NH3 + Chorismate -> H2O + Pyruvate + H+ + Anthranilate  (cytosol)
   Genes: oan:Oant_1597

15. Chorismate Mutase (rxn33299_c), EC 5.4.99.5
   Chorismate -> Prephenate  (cytosol)
   Genes: oan:Oant_1078

16. Prephenate Dehydratase (rxn33346_c), EC 4.2.1.51, 4.2.1.91
   Prephenate + H+ -> Phenylpyruvate + H2O + CO2  (cytosol)
   Genes: rga:RGR602_PC00587 or psee:FRP1_12395 or oan:Oant_0018 or bof:FQV39_19300 or sfj:SAMEA4384070_4419 or cace:CACET_c30780 or pla:Plav_0286 or bbay:A4V04_08065 or met:M446_2737 or chro:CXB49_20960

17. Prephenate Dehydrogenase (rxn33078_c), EC 1.3.1.12
   NAD + Prephenate -> NADH + CO2 + p-hydroxyphenylpyruvate  (cytosol)
   Genes: oan:Oant_0992 or oah:DR92_4314

18. Dahpsyn-Rxn.N (rxn38069_c), EC 2.5.1.54, 4.1.2.15
   H2O + Phosphoenolpyruvate + D-Erythrose4-phosphate -> DAHP + Phosphate  (cytosol)
   Genes: oan:Oant_2095

19. 3-Dehydroquinate-Synthase-Rxn.D (rxn32559_c), EC 4.2.3.4
   DAHP -> Phosphate + 5-Dehydroquinate  (cytosol)
   Genes: oan:Oant_0910